Complement and coagulation cascades
Rattus norvegicus pathway, WikiPathways WP558
This pathway was inferred from Homo sapiens pathway WP558.gpml (WP558_r141201) with a 87.0% conversion rate.
Classified as: complement system pathway

Blood coagulation is a series of coordinated and calcium-dependent proenzyme-to-serine protease conversions likely to be localized on the surfaces of activated cells in vivo. It culminates in the formation of thrombin, the enzyme responsible for the conversion of soluble fibrinogen to the insoluble fibrin clot.
The kallikrein-kinin system is an endogenous metabolic cascade, triggering of which results in the release of vasoactive kinins (bradykinin-related peptides). Kinin peptides are implicated in many physiological and pathological processes including the regulation of blood pressure and sodium homeostasis, inflammatory processes, and the cardioprotective effects of preconditioning.
Complement is a system of plasma proteins that is activated by the presence of pathogens. There are three pathways of complement activation: the classical pathway, the lectin pathway, and the alternative pathway. All of these pathways generate a crucial enzymatic activity that, intern, generates the effector molecules of complement. The three main consequences of complement activation are the opsonization of pathogens, the recruitment of inflammatory and immunocompetent cells, and the direct killing of pathogens.
Source: KEGG 

Proteins on this pathway have targeted assays available via the CPTAC Assay Portal

How the pathway is wired (the order is not curated; it follows the arrows of the diagram):
1. Tfpi -| (F7, F3)
2. Tfpi is linked to (F10, F5)
3. (F7, F3) -> (F10, F5)
4. (F10, F5) -> F2
5. F2 -> F2r + (F7, F3)
6. F2 -> Fgb
7. F2r -> Platelet, monocyte, lymphocyte, endothelial cells, smooth muscle cells activation, etc (dashed line)
8. Fgb -> Fibrin monomer
9. Fibrin monomer -> Clot (dashed line)
10. Clot -> fibrin degradation products (promoted by Plg; dashed line)
11. Vascular injury -> (F7, F3) (dashed line)
12. Serpind1 -| F2
13. Cpb2 -| Fibrin monomer
14. F13b -> Fibrin monomer
15. (Serpina5, Serpina1, A2M, Serpinc1) -| (F10, F5)
16. (Serpina5, Serpina1, A2M, Serpinc1) -| Thrombin
17. (Serpina5, Serpina1, A2M, Serpinc1) -| 109821
18. (Serpina5, Serpina1, A2M, Serpinc1) -| (F8, F9, Vwf)
19. (Serpina5, Serpina1, A2M, Serpinc1) -| (Proc, Pros1)
20. Thrombin -> Thbd + 109821 + F13b
21. Thbd -> (Proc, Pros1)
22. (Proc, Pros1) -> (F10, F5) + (F8, F9, Vwf)
23. (Proc, Pros1) -> Serpine1
24. Serpine1 -| Plat
25. 109821 -> (F8, F9, Vwf)
26. (F8, F9, Vwf) -> (F10, F5)
27. Plat:Plau complex -> Plaur
28. Plat:Plau complex -> Plg
29. Plaur -> Cell adhesion, migration, proliferation, etc (dashed line)
30. Plg -> C3 Convertase (dashed line)
31. C3 Convertase -> (C3, H2-BF)
32. C3 Convertase -> Cltc
33. C3 Convertase -> C5R1:C3ar1 complex
34. (C3, H2-BF) -> C3 Convertase (stimulated by Cfd)
35. Cltc -> Cell lysis (promoted by (C7, C6, C8g (Lcn12), C9); dashed line)
36. Collagen, basement membrane, activated platelets, etc. -> F12 (dashed line)
37. F12 -> 109821
38. F12 -> Plg + Klkb1
39. F12 -> (C3, H2-BF) (dashed line)
40. Klkb1 -> Plg
41. Klkb1 -> Kng2l1
42. Kng2l1 -> F12 (with Klkb1)
43. Kng2l1 -> Bradykinin
44. Bradykinin -> Bdkrb1
45. Bdkrb1 -> Cell adhesion, migration, proliferation, etc (dashed line)
46. Serpinf2 -| Plg
47. (CRRY, RGD1559810 (Cd46l1), Cd55) -| C3 Convertase
48. CFH -| (C3, H2-BF)
49. Cfi -| C3 Convertase
50. Clu -| (C7, C6, C8g (Lcn12), C9)
51. CD59A -| (C7, C6, C8g (Lcn12), C9)
52. Zymosan, insulin, etc. -> (C3, H2-BF) (dashed line)
53. Lman1 is linked to (Masp2 (Srm), Masp1)
54. (Masp2 (Srm), Masp1) -> (Cfb, C4b)
55. (Cfb, C4b) -> C3 Convertase
56. (Cfb, C4b) -> Cr2:Cr1l complex (with Cltc, C3 Convertase)
57. Antibody/antigen complex is linked to C1qb
58. Serping1 -| C1s:C1qc:C1r:C1qb:C1qa complex
59. C1s:C1qc:C1r:C1qb:C1qa complex -> (Cfb, C4b)

Members (57): Cfb, Plat, Cfd, F8, Serpina5, F9, F2r, Clu, Serpina1, Tfpi, Cfh, Fgb, Klkb1, Srm, A2m, Cd46l1, F13b, F10, F7, Cr2, F3, Serping1, C1s, C1qc, Bdkrb1, C7, F5, Vwf, Plau, Serpinf2, C3ar1, Thbd, Cltc, Cfi, F2, Cd55, C1r, Proc, Pros1, Plaur, C1qb, Serpine1, C6, C1qa, Lcn12, F12, Lman1, C9, Serpinc1, Plg, Serpind1, C3, Masp1, Cpb2, C4b, Kng2, Cr1l

Compounds: Fibrin monomer, Bradykinin

Diagram labels: Coagulation cascade; Extrinsic pathway; Cross-linked fibrin polymer; Degradation; Kinin kallikrein system; Fibrinolytic system; Complement cascade; Alternative pathway; C3b/Bb; Lectin pathway; C4b/2a; membrane attack complex; C3b; Classical pathway; C4a; C3a; C5a; Mediators; C3b/4b, C3b, C3d
Notes on components:
- CRRY: Only exists in mouse+rat in UniProt?
- CD59A: Only exists in mouse+zebrafish in UniProt?
- C7: MGI:88235 LL:109828
- Cd55: Alternative name for Complement decay-accelerating factor, Gene CD55
References:
- https://www.genome.jp/dbget-bin/www_bget?pathway+map04610. KEGG Pathway map04610